Organism: Triticum aestivum
Source: MapMan bin assignment (PLAZA 5.0)

Genes assigned to this bin (3):
- LOC123085251 (DNA polymerase I)
- LOC123092866 (DNA polymerase I)
- LOC123098152 (DNA polymerase I)

MapMan bin: Cell cycle organisation > organellar DNA replication > RNA primer removal > mitochondrial RNA exonuclease
Identifier: 13.5.6.2
Parent bin: Cell cycle organisation > organellar DNA replication > RNA primer removal
